L-phenylalanine biosynthesis in Streptomyces paradoxus

Class: Amino-acid biosynthesis. Proteins placed by automatic annotation (unreviewed entries).

Sub-pathway: phenylpyruvate from prephenate
Step 1 of 1: prephenate dehydratase (EC 4.2.1.51). Genes: HNR57_002972 (A0A7W9TCN6)
  prephenate + H(+) = 3-phenylpyruvate + CO2 + H2O [RHEA:21648]
